A KEGG organism pathway
Organism: Bison bison bison (American bison) (Eukaryotes > Animals > Mammals > Artiodactyla)
Genes are placed on KEGG's reference pathway by orthology. The organism may not use every step.

## Interactions and regulation (reference wiring, genes placed by orthology)
- Key: -> activation, -| inhibition, => induced expression, =| repressed expression, --- binding, -+- dissociation, ..> indirect effect, -/- lost interaction, ... state change.
- Triiodothyronine -| PRKAA1 group (PRKAA1, PRKAA2, PRKAB2, PRKAB1, PRKAG1, PRKAG3, 105001097 [PRKAG]) (indirect effect)
- PRKAA1 group -| L-Noradrenaline (indirect effect)
- Anandamide -> CNR1
- CNR1 -| ADCY1 group (ADCY1, ADCY2, ADCY3, ADCY4, ADCY5, ADCY6, ADCY7, ADCY8, ADCY9, ADCY10, 105005305 [ADCY10])
- ADCY1 group -> 3',5'-Cyclic AMP
- 3',5'-Cyclic AMP -> PRKACA/PRKACB
- PRKACA/PRKACB -> PLIN1; LIPE; CREB1 group (CREB1, CREB3L3, CREB3L4, CREB3L1, CREB3, CREB3L2, CREB5); KDM3B/KDM3A; MAP3K5 (phosphorylation)
- MAP3K5 -> MAP2K3 (phosphorylation)
- MAP2K3 -> MAPK12 group (MAPK12, MAPK11, MAPK14, MAPK13) (phosphorylation)
- MAPK12 group -> PPARGC1A; ATF2 (phosphorylation)
- PPARGC1A => UCP1
- ATF2 => PPARGC1A; FGF21; ZNF516; UCP1
- ZNF516 --- KDM1A
- KDM3B/KDM3A --- SMARCA4 group (SMARCA4, SMARCA2, SMARCB1, SMARCC2, SMARCC1, SMARCD2, SMARCD3, SMARCD1, SMARCE1, ACTB, ACTG1, ACTL6A, ACTL6B, ARID1A, ARID1B, DPF1, DPF3); PPARG
- KDM3B/KDM3A => UCP1
- SMARCA4 group --- PPARG
- CREB1 group => ZNF516; UCP1
- PLIN1 ..> LIPE
- 2-Arachidonoylglycerol -> CNR1
- 104989972 [GNAS]/104989974 [GNAS] -> ADCY1 group
- PRDM16 --- ZNF516; KDM1A
- Nicotine -| PRKAA1 group (indirect effect)
- Estradiol-17beta -| PRKAA1 group (indirect effect)
- GCG -| PRKAA1 group (indirect effect)
- BMP8A/105004991 [BMP8] -| PRKAA1 group (indirect effect)
- Fatty acid -> UCP1
- FGF21 -> FGFR1
- FGFR1 -> FRS2
- FRS2 -> GRB2
- GRB2 -> SOS2/SOS1
- SOS2/SOS1 -> HRAS/KRAS/NRAS
- HRAS/KRAS/NRAS -> RPS6KA1/104995534 [RPS6KA]/105005464 [RPS6KA] (indirect effect)
- RPS6KA1/104995534 [RPS6KA]/105005464 [RPS6KA] -| TSC1/104985533 [TSC2] (phosphorylation)
- TSC1/104985533 [TSC2] -| RHEB
- RHEB -> RPTOR; MTOR; MLST8
- MTOR --- MLST8
- MTOR -> RPS6KB2/RPS6KB1 (phosphorylation)
- RPS6KB2/RPS6KB1 -> RPS6 (phosphorylation)
- RPS6 => UCP1; FGF21
- RPTOR --- MTOR
- KLB --- FGFR1
- NPR1 -> 3',5'-Cyclic GMP
- 3',5'-Cyclic GMP -> PRKG1/PRKG2
- PRKG1/PRKG2 -> PLIN1; LIPE; MAPK12 group (phosphorylation)
- AKT1S1 -| RPTOR; MTOR

## Genes
- SDHA (104982907): succinate dehydrogenase [ubiquinone] flavoprotein subunit, mitochondrial [K00234; EC 1.3.5.1]
- 105002322: uncharacterized protein LOC105002322 [K00235; EC 1.3.5.1]
- SDHC (104984077): succinate dehydrogenase cytochrome b560 subunit, mitochondrial [K00236]
- SDHD (104981313): succinate dehydrogenase [ubiquinone] cytochrome b small subunit, mitochondrial isoform X1 [K00237]
- 104996455: cytochrome b-c1 complex subunit Rieske, mitochondrial [K00411; EC 7.1.1.8]
- 104991620: ubiquinol-cytochrome c reductase cytochrome c1 subunit [K00413]
- 104997238: ubiquinol-cytochrome c reductase core subunit 1 [K00414]
- 104986557: ubiquinol-cytochrome c reductase core subunit 2 [K00415]
- 104994337: ubiquinol-cytochrome c reductase subunit 6 [K00416]
- 104983936: ubiquinol-cytochrome c reductase subunit 7 [K00417]
- 104991872: ubiquinol-cytochrome c reductase subunit 8 [K00418]
- 104980133: ubiquinol-cytochrome c reductase subunit 9 [K00419]
- 104991884: ubiquinol-cytochrome c reductase subunit 10 [K00420]
- MGLL (104986390): monoglyceride lipase [K01054; EC 3.1.1.23]
- ACSL1 (104985543): long-chain-fatty-acid--CoA ligase 1 isoform X1 [K01897; EC 6.2.1.3]
- ACSL3 (104986469): long-chain-fatty-acid--CoA ligase 3 [K01897; EC 6.2.1.3]
- 104997847: long-chain-fatty-acid--CoA ligase 4 isoform X1 [K01897; EC 6.2.1.3]
- ACSL5 (105002613): long-chain-fatty-acid--CoA ligase 5 isoform X1 [K01897; EC 6.2.1.3]
- ACSL6 (105005550): long-chain-fatty-acid--CoA ligase 6 isoform X1 [K01897; EC 6.2.1.3]
- ATP5PB (104981633): ATP synthase F(0) complex subunit B1, mitochondrial [K02127]
- 104982380: F-type H+-transporting ATPase subunit c [K02128]
- 104983594: F-type H+-transporting ATPase subunit c [K02128]
- ATP5MC1 (104990591): ATP synthase F(0) complex subunit C1, mitochondrial [K02128]
- ATP5MC2 (105001728): ATP synthase F(0) complex subunit C2, mitochondrial [K02128]
- ATP5MC3 (105002940): ATP synthase F(0) complex subunit C3, mitochondrial [K02128]
- ATP5ME (104982331): ATP synthase subunit e, mitochondrial [K02129]
- ATP5MF (104992746): ATP synthase subunit f, mitochondrial [K02130]
- ATP5PF (104987493): ATP synthase-coupling factor 6, mitochondrial [K02131]
- ATP5F1A (104990096): ATP synthase subunit alpha, mitochondrial [K02132]
- ATP5F1B (104988090): ATP synthase subunit beta, mitochondrial [K02133; EC 7.1.2.2]
- ATP5F1D (104991898): ATP synthase subunit delta, mitochondrial [K02134]
- ATP5F1E (104988011): ATP synthase subunit epsilon, mitochondrial [K02135]
- 105001340: F-type H+-transporting ATPase subunit epsilon [K02135]
- ATP5F1C (104998122): ATP synthase subunit gamma, mitochondrial isoform X1 [K02136]
- ATP5PO (105004610): ATP synthase subunit O, mitochondrial [K02137]
- ATP5PD (105000333): ATP synthase subunit d, mitochondrial [K02138]
- ATP5MG (104981367): ATP synthase subunit g, mitochondrial [K02140]
- 104990706: protoheme IX farnesyltransferase, mitochondrial [K02257; EC 2.5.1.141]
- 104986812: cytochrome c oxidase assembly protein subunit 11 [K02258]
- COX15 (105002727): cytochrome c oxidase assembly protein COX15 homolog [K02259; EC 1.17.99.9]
- 104992481: cytochrome c oxidase assembly protein subunit 17 [K02260]
- 104989916: cytochrome c oxidase subunit 4 [K02263]
- 104996547: cytochrome c oxidase subunit 4 [K02263]
- 104990981: cytochrome c oxidase subunit 5a [K02264]
- 104980817: cytochrome c oxidase subunit 5b [K02265]
- 104980053: cytochrome c oxidase subunit 6a [K02266]
- 104986689: cytochrome c oxidase subunit 6a [K02266]
- 104994988: cytochrome c oxidase subunit 6b [K02267]
- 104995249: cytochrome c oxidase subunit 6b [K02267]
- 105004715: cytochrome c oxidase subunit 6b [K02267]
- 105005500: cytochrome c oxidase subunit 6c [K02268]
- 104985374: cytochrome c oxidase subunit 7a [K02270]
- COX7A2L (104990309): cytochrome c oxidase subunit 7a [K02270]
- 104995277: cytochrome c oxidase subunit 7a [K02270]
- 104999701: cytochrome c oxidase subunit 7a [K02270]
- 104992608: cytochrome c oxidase subunit 7b [K02271]
- 104995784: cytochrome c oxidase subunit 7b [K02271]
- 105002319: cytochrome c oxidase subunit 7b [K02271]
- 104982497: cytochrome c oxidase subunit 7c [K02272]
- 104994451: cytochrome c oxidase subunit 7c [K02272]
- 105002443: cytochrome c oxidase subunit 7c [K02272]
- 105003933: cytochrome c oxidase subunit 7c [K02272]
- 104987180: cytochrome c oxidase subunit 8 [K02273]
- HRAS (105003692): GTPase HRas [K02833]
- RPS6 (105000953): 40S ribosomal protein S6 [K02991]
- SOS2 (104990277): son of sevenless homolog 2 [K03099]
- SOS1 (104999941): son of sevenless homolog 1 isoform X1 [K03099]
- NDUFS1 (105003689): NADH-ubiquinone oxidoreductase 75 kDa subunit, mitochondrial [K03934; EC 7.1.1.2]
- NDUFS2 (104984069): NADH dehydrogenase [ubiquinone] iron-sulfur protein 2, mitochondrial [K03935; EC 7.1.1.2]
- NDUFS3 (104990360): NADH dehydrogenase [ubiquinone] iron-sulfur protein 3, mitochondrial [K03936; EC 7.1.1.2]
- NDUFS4 (105001053): NADH dehydrogenase [ubiquinone] iron-sulfur protein 4, mitochondrial [K03937]
- NDUFS5 (105004940): NADH dehydrogenase [ubiquinone] iron-sulfur protein 5 [K03938]
- NDUFS6 (105000994): NADH dehydrogenase [ubiquinone] iron-sulfur protein 6, mitochondrial [K03939]
- NDUFS7 (104991945): NADH dehydrogenase [ubiquinone] iron-sulfur protein 7, mitochondrial [K03940; EC 7.1.1.2]
- NDUFS8 (104986948): NADH dehydrogenase [ubiquinone] iron-sulfur protein 8, mitochondrial [K03941; EC 7.1.1.2]
- NDUFV1 (104986953): NADH dehydrogenase [ubiquinone] flavoprotein 1, mitochondrial [K03942; EC 7.1.1.2]
- 104992940: NADH dehydrogenase [ubiquinone] flavoprotein 2, mitochondrial [K03943; EC 7.1.1.2]
- NDUFV2 (105002486): NADH dehydrogenase [ubiquinone] flavoprotein 2, mitochondrial [K03943; EC 7.1.1.2]
- NDUFV3 (104984944): NADH dehydrogenase [ubiquinone] flavoprotein 3, mitochondrial isoform X1 [K03944]
- NDUFA1 (104994319): NADH dehydrogenase [ubiquinone] 1 alpha subcomplex subunit 1 [K03945]
- 105005064: NADH dehydrogenase (ubiquinone) 1 alpha subcomplex subunit 1 [K03945]
- NDUFA2 (104996211): NADH dehydrogenase [ubiquinone] 1 alpha subcomplex subunit 2 [K03946]
- NDUFA3 (104985114): NADH dehydrogenase [ubiquinone] 1 alpha subcomplex subunit 3 [K03947]
- COXFA4L2 (104988113): NADH dehydrogenase [ubiquinone] 1 alpha subcomplex subunit 4-like 2 [K03948]
- COXFA4 (104992516): cytochrome c oxidase subunit NDUFA4 [K03948]
- 104998949: NADH dehydrogenase (ubiquinone) 1 alpha subcomplex subunit 4 [K03948]
- NDUFA5 (104982372): NADH dehydrogenase [ubiquinone] 1 alpha subcomplex subunit 5 isoform X1 [K03949]
- NDUFA6 (104991249): NADH dehydrogenase [ubiquinone] 1 alpha subcomplex subunit 6 [K03950]
- NDUFA7 (104979755): NADH dehydrogenase [ubiquinone] 1 alpha subcomplex subunit 7 [K03951]
- NDUFA8 (104997333): NADH dehydrogenase [ubiquinone] 1 alpha subcomplex subunit 8 [K03952]
- NDUFA9 (104992211): NADH dehydrogenase [ubiquinone] 1 alpha subcomplex subunit 9, mitochondrial [K03953]
- NDUFA10 (104991413): NADH dehydrogenase [ubiquinone] 1 alpha subcomplex subunit 10, mitochondrial [K03954]
- NDUFAB1 (104986581): acyl carrier protein, mitochondrial [K03955]
- NDUFA11 (104979718): NADH dehydrogenase [ubiquinone] 1 alpha subcomplex subunit 11 [K03956]
- NDUFB1 (104985816): NADH dehydrogenase [ubiquinone] 1 beta subcomplex subunit 1 [K03957]
- NDUFB2 (104999382): NADH dehydrogenase [ubiquinone] 1 beta subcomplex subunit 2, mitochondrial [K03958]
- NDUFB3 (105003651): NADH dehydrogenase [ubiquinone] 1 beta subcomplex subunit 3 [K03959]
- NDUFB4 (104992487): NADH dehydrogenase [ubiquinone] 1 beta subcomplex subunit 4 [K03960]
- NDUFB5 (104999985): NADH dehydrogenase [ubiquinone] 1 beta subcomplex subunit 5, mitochondrial [K03961]
- NDUFB6 (104988316): NADH dehydrogenase [ubiquinone] 1 beta subcomplex subunit 6 [K03962]
- NDUFB7 (104999881): NADH dehydrogenase [ubiquinone] 1 beta subcomplex subunit 7 [K03963]
- NDUFB8 (105002710): NADH dehydrogenase [ubiquinone] 1 beta subcomplex subunit 8, mitochondrial isoform X1 [K03964]
- NDUFB9 (104987825): NADH dehydrogenase [ubiquinone] 1 beta subcomplex subunit 9 isoform X1 [K03965]
- NDUFB10 (104993066): NADH dehydrogenase [ubiquinone] 1 beta subcomplex subunit 10 [K03966]
- NDUFC1 (104981278): NADH dehydrogenase [ubiquinone] 1 subunit C1, mitochondrial [K03967]
- NDUFC2 (104998165): NADH dehydrogenase [ubiquinone] 1 subunit C2 [K03968]
- CNR1 (104984773): cannabinoid receptor 1 isoform X1 [K04277]
- PRKACA (104999887): cAMP-dependent protein kinase catalytic subunit alpha [K04345; EC 2.7.11.11]
- PRKACB (105003252): cAMP-dependent protein kinase catalytic subunit beta isoform X1 [K04345; EC 2.7.11.11]
- FGFR1 (104987781): fibroblast growth factor receptor 1 [K04362; EC 2.7.10.1]
- GRB2 (105000345): growth factor receptor-bound protein 2 isoform X1 [K04364]
- RPS6KA1 (104981251): ribosomal protein S6 kinase alpha-1 [K04373; EC 2.7.11.1]
- 104995534: ribosomal protein S6 kinase alpha-6 [K04373; EC 2.7.11.1]
- 105005464: ribosomal protein S6 kinase alpha-3 [K04373; EC 2.7.11.1]
- MAP3K5 (104991715): mitogen-activated protein kinase kinase kinase 5 [K04426; EC 2.7.11.25]
- MAP2K3 (104990647): dual specificity mitogen-activated protein kinase kinase 3 [K04432; EC 2.7.12.2]
- MAPK12 (104981967): mitogen-activated protein kinase 12 [K04441; EC 2.7.11.24]
- MAPK11 (104981977): mitogen-activated protein kinase 11 [K04441; EC 2.7.11.24]
- MAPK14 (104994938): mitogen-activated protein kinase 14 isoform X1 [K04441; EC 2.7.11.24]
- MAPK13 (104994939): mitogen-activated protein kinase 13 [K04441; EC 2.7.11.24]
- ATF2 (105002941): cyclic AMP-dependent transcription factor ATF-2 isoform X1 [K04450]
- 104989972: guanine nucleotide-binding protein G(s) subunit alpha isoforms short isoform X1 [K04632]
- 104989974: neuroendocrine secretory protein 55 [K04632]
- RPS6KB2 (104986966): ribosomal protein S6 kinase beta-2 [K04688; EC 2.7.11.1]
- RPS6KB1 (105004076): ribosomal protein S6 kinase beta-1 isoform X1 [K04688; EC 2.7.11.1]
- GCG (105002386): glucagon isoform X1 [K05259]
- ACTB (104992781): actin, cytoplasmic 1 [K05692]
- ACTG1 (105000428): LOW QUALITY PROTEIN: actin, cytoplasmic 2 [K05692]
- CREB1 (105003702): cyclic AMP-responsive element-binding protein 1 isoform X1 [K05870]
- LIPE (104990488): hormone-sensitive lipase isoform X1 [K07188; EC 3.1.1.79]
- PRKAA1 (104998527): 5'-AMP-activated protein kinase catalytic subunit alpha-1 isoform X1 [K07198; EC 2.7.11.31]
- PRKAA2 (105000165): 5'-AMP-activated protein kinase catalytic subunit alpha-2 isoform X1 [K07198; EC 2.7.11.31]
- PRKAB2 (104983718): 5'-AMP-activated protein kinase subunit beta-2 [K07199]
- PRKAB1 (104989653): 5'-AMP-activated protein kinase subunit beta-1 [K07199]
- 105001097: 5'-AMP-activated protein kinase, regulatory gamma subunit [K07200]
- PRKAG1 (105001467): 5'-AMP-activated protein kinase subunit gamma-1 [K07200]
- PRKAG3 (105003858): 5'-AMP-activated protein kinase subunit gamma-3 [K07200]
- PPARGC1A (104988558): alpha peroxisome proliferator-activated receptor gamma coactivator 1-alpha [K07202]
- MTOR (104995846): serine/threonine-protein kinase mTOR [K07203; EC 2.7.11.1]
- RPTOR (105000418): regulatory-associated protein of mTOR isoform X1 [K07204]
- TSC1 (105000870): hamartin [K07206]
- 104985533: tuberous sclerosis 2 [K07207]
- RHEB (105001181): GTP-binding protein Rheb [K07208]
- PRKG1 (104982774): cGMP-dependent protein kinase 1 isoform X1 [K07376; EC 2.7.11.12]
- KRAS (105000225): GTPase KRas isoform X1 [K07827]
- NRAS (104981582): GTPase NRas [K07828]
- ADCY1 (104980414): adenylate cyclase type 1 [K08041; EC 4.6.1.1]
- ADCY2 (105001032): adenylate cyclase type 2 [K08042; EC 4.6.1.1]
- ADCY3 (104989034): adenylate cyclase type 3 [K08043; EC 4.6.1.1]
- ADCY4 (104982045): adenylate cyclase type 4 isoform X1 [K08044; EC 4.6.1.1]
- ADCY5 (104984593): adenylate cyclase type 5 [K08045; EC 4.6.1.1]
- ADCY6 (105001683): adenylate cyclase type 6 [K08046; EC 4.6.1.1]
- ADCY7 (104999563): adenylate cyclase type 7 [K08047; EC 4.6.1.1]
- ADCY8 (104991731): LOW QUALITY PROTEIN: adenylate cyclase type 8 [K08048; EC 4.6.1.1]
- ADCY9 (104988909): adenylate cyclase type 9 [K08049; EC 4.6.1.1]
- MLST8 (104985059): target of rapamycin complex subunit LST8 isoform X1 [K08266]
- PPARG (105004745): peroxisome proliferator-activated receptor gamma isoform X1 [K08530]
- CPT1A (104986938): carnitine O-palmitoyltransferase 1, liver isoform [K08765; EC 2.3.1.21]
- CPT2 (104993770): carnitine O-palmitoyltransferase 2, mitochondrial [K08766; EC 2.3.1.21]
- PLIN1 (104989381): perilipin-1 isoform X1 [K08768]
- UCP1 (104981286): mitochondrial brown fat uncoupling protein 1 isoform X1 [K08769]
- NDUFAF3 (104997226): NADH dehydrogenase [ubiquinone] 1 alpha subcomplex assembly factor 3 [K09008]
- CREB5 (104999800): cyclic AMP-responsive element-binding protein 5 isoform X1 [K09047]
- CREB3L3 (104979678): cyclic AMP-responsive element-binding protein 3-like protein 3 isoform X1 [K09048]
- CREB3L4 (104987449): cyclic AMP-responsive element-binding protein 3-like protein 4 isoform X1 [K09048]
- CREB3L1 (104990331): cyclic AMP-responsive element-binding protein 3-like protein 1 [K09048]
- CREB3 (104993012): cyclic AMP-responsive element-binding protein 3 isoform X1 [K09048]
- CREB3L2 (104997842): cyclic AMP-responsive element-binding protein 3-like protein 2 [K09048]
- ADCY10 (104992964): adenylate cyclase type 10 [K11265; EC 4.6.1.1]
- 105005305: adenylate cyclase type 10-like [K11265; EC 4.6.1.1]
- ACTL6A (104999983): actin-like protein 6A [K11340]
- NDUFA12 (105001631): NADH dehydrogenase [ubiquinone] 1 alpha subcomplex subunit 12 [K11352]
- NDUFA13 (104993848): NADH dehydrogenase [ubiquinone] 1 alpha subcomplex subunit 13 [K11353]
- SIRT6 (104979679): NAD-dependent protein deacetylase sirtuin-6 isoform X1 [K11416; EC 2.3.1.286]
- KDM1A (104981096): lysine-specific histone demethylase 1A isoform X1 [K11450; EC 1.14.99.66]
- SMARCA4 (104979805): SWI/SNF-related matrix-associated actin-dependent regulator of chromatin subfamily A member 2/4 [K11647; EC 5.6.2.-]
- SMARCA2 (105003519): SWI/SNF-related matrix-associated actin-dependent regulator of chromatin subfamily A member 2/4 [K11647; EC 5.6.2.-]
- SMARCB1 (104993733): SWI/SNF-related matrix-associated actin-dependent regulator of chromatin subfamily B member 1 [K11648]
- SMARCC2 (104988153): SWI/SNF-related matrix-associated actin-dependent regulator of chromatin subfamily C [K11649]
- SMARCC1 (105004765): SWI/SNF-related matrix-associated actin-dependent regulator of chromatin subfamily C [K11649]
- SMARCD2 (105000500): SWI/SNF-related matrix-associated actin-dependent regulator of chromatin subfamily D [K11650]
- SMARCD3 (105001184): SWI/SNF-related matrix-associated actin-dependent regulator of chromatin subfamily D [K11650]
- SMARCD1 (105001495): SWI/SNF-related matrix-associated actin-dependent regulator of chromatin subfamily D [K11650]
- SMARCE1 (104990504): SWI/SNF-related matrix-associated actin-dependent regulator of chromatin subfamily E member 1 [K11651]
- ACTL6B (104987130): actin-like protein 6B [K11652]
- ARID1A (104981156): AT-rich interactive domain-containing protein 1 [K11653]
- ARID1B (104989236): AT-rich interactive domain-containing protein 1 [K11653]
- NPR1 (104987487): atrial natriuretic peptide receptor 1 [K12323; EC 4.6.1.2]
- NPPA (104995833): natriuretic peptides A [K12334]
- NPPB (104995832): natriuretic peptides B [K12335]
- FRS2 (104989754): fibroblast growth factor receptor substrate 2 [K12461]
- SLC25A20 (104997230): mitochondrial carnitine\/acylcarnitine carrier protein [K15109]
- KDM3B (104991925): lysine-specific demethylase 3B [K15601; EC 1.14.11.65]
- KDM3A (105004580): lysine-specific demethylase 3A isoform X1 [K15601; EC 1.14.11.65]
- AKT1S1 (104995737): proline-rich AKT1 substrate 1 [K16184]
- 105004991: bone morphogenetic protein 8 [K16622]
- BMP8A (105004992): bone morphogenetic protein 8A [K16622]
- PNPLA2 (104998825): patatin-like phospholipase domain-containing protein 2 [K16816; EC 3.1.1.3]
- 104987956: mitochondrial inner membrane protein COX18 isoform X1 [K17797]
- NDUFAF1 (104994430): NADH dehydrogenase [ubiquinone] 1 alpha subcomplex assembly factor 1 [K18159]
- NDUFAF2 (104980329): NADH dehydrogenase [ubiquinone] 1 alpha subcomplex assembly factor 2 [K18160]
- NDUFAF4 (104984802): NADH dehydrogenase [ubiquinone] 1 alpha subcomplex assembly factor 4 [K18161]
- NDUFAF5 (104991600): NADH dehydrogenase [ubiquinone] 1 alpha subcomplex assembly factor 5 [K18162; EC 2.1.1.-]
- NDUFAF6 (104983962): NADH dehydrogenase [ubiquinone] 1 alpha subcomplex assembly factor 6 [K18163]
- NDUFAF7 (104987582): NADH dehydrogenase [ubiquinone] 1 alpha subcomplex assembly factor 7 [K18164]
- 104980385: cytochrome c oxidase assembly factor 1 [K18173]
- 104990424: cytochrome c oxidase assembly factor 3, animal type [K18175]
- 104995106: cytochrome c oxidase assembly factor 4 [K18177]
- 104980826: cytochrome c oxidase assembly factor 5 [K18178]
- 105003114: cytochrome c oxidase assembly factor 6 [K18179]
- 104993777: cytochrome c oxidase assembly factor 7 [K18180]
- 104993503: cytochrome c oxidase assembly protein subunit 16 [K18182]
- 105002423: cytochrome c oxidase assembly protein subunit 19 [K18183]
- 104997964: cytochrome c oxidase assembly protein subunit 20 [K18184]
- PRKG2 (104992909): cGMP-dependent protein kinase 2 isoform X1 [K19477; EC 2.7.11.12]
- CPT1B (104989722): carnitine O-palmitoyltransferase 1, muscle isoform [K19523; EC 2.3.1.21]
- CPT1C (104995670): LOW QUALITY PROTEIN: carnitine O-palmitoyltransferase 1, brain isoform [K19524; EC 2.3.1.21]
- DPF1 (104995434): zinc finger protein neuro-d4/cer-d4 [K22198]
- DPF3 (105000106): zinc finger protein neuro-d4/cer-d4 [K22198]
- KLB (104984003): beta-klotho [K22404]
- PRDM16 (104995911): PR domain zinc finger protein 16 [K22410; EC 2.1.1.367]
- ZNF516 (104999521): zinc finger protein 516 [K22411]
- FGF21 (104995622): fibroblast growth factor 21 [K22429]
- NDUFAF8 (105000424): NADH dehydrogenase [ubiquinone] 1 alpha subcomplex assembly factor 8 [K24726]

This pathway is Thermogenesis - Bison bison bison (American bison).
KEGG pathway bbis04714
Class: Organismal Systems > Environmental adaptation
